L-serine biosynthesis in Candidatus Halobonum tyrrellensis G22

Class: Amino-acid biosynthesis. Proteins placed by automatic annotation (unreviewed entries).

Sub-pathway: L-serine from 3-phospho-D-glycerate
Step 1 of 3: phosphoglycerate dehydrogenase (EC 1.1.1.95). Genes: K933_03510 (V4J2F8)
  (2R)-3-phosphoglycerate + NAD(+) = 3-phosphooxypyruvate + NADH + H(+) [RHEA:12641]

Not placed at a step:
Other members. Genes: K933_03505 (V4GWP0)
